Protoporphyrin-IX biosynthesis in Jannaschia helgolandensis

Class: Porphyrin-containing compound metabolism. Proteins placed by automatic annotation (unreviewed entries).

Sub-pathway: 5-aminolevulinate from glycine
Step 1 of 1: 5-aminolevulinate synthase (EC 2.3.1.37). Genes: SAMN04488526_2341 (A0A1H7NXB8)
  succinyl-CoA + glycine + H(+) = 5-aminolevulinate + CO2 + CoA [RHEA:12921]

Sub-pathway: coproporphyrinogen-III from 5-aminolevulinate
Step 1 of 4: porphobilinogen synthase (EC 4.2.1.24). Genes: SAMN04488526_1258 (A0A1H7J4J5)
  2 5-aminolevulinate = porphobilinogen + 2 H2O + H(+) [RHEA:24064]
Step 2 of 4: hydroxymethylbilane synthase (EC 2.5.1.61). Genes: hemC (SAMN04488526_0044, A0A1H7FEB1)
  4 porphobilinogen + H2O = hydroxymethylbilane + 4 NH4(+) [RHEA:13185]
Step 4 of 4: uroporphyrinogen decarboxylase (EC 4.1.1.37). Genes: hemE (SAMN04488526_0045, A0A1H7FFB4)
  uroporphyrinogen III + 4 H(+) = coproporphyrinogen III + 4 CO2 [RHEA:19865]

Sub-pathway: protoporphyrin-IX from protoporphyrinogen-IX
Step 1 of 1. Genes: SAMN04488526_0517 (A0A1H7GTD4), SAMN04488526_1000 (A0A1H7IEM4)
  protoporphyrinogen IX + 3 A = protoporphyrin IX + 3 AH2 [RHEA:62000]
